Path2Models BMID000000141591: Amino sugar and nucleotide sugar metabolism
Organism: Rickettsia montanensis (strain OSU 85-930)
7 reactions and 5 genes.
The model assigns no subsystems; reactions are grouped by the KEGG pathway of their KEGG reaction, so a group may be only a fragment of its pathway. Arrows are two-way because the pipeline did not curate directions.

1. UDP-N-acetyl-D-glucosamine 2-epimerase (MNXR55977_i), EC 3.2.1.-, 3.2.1.183, 5.1.3.14
   H2O + UDP-N-acetyl-alpha-D-glucosamine(2-) ⇌ H(+) + UDP + N-acetyl-alpha-D-mannosamine  (intracellular)
   Genes: MCI_06500

2. D-mannose 6-phosphate 1,6-phosphomutase (MNXR4351_i), EC 5.4.2.8
   alpha-D-mannose 1-phosphate(2-) ⇌ D-mannopyranose 6-phosphate(2-)  (intracellular)
   Genes: MCI_00385

3. UDP-N-acetyl-D-glucosamine 2-epimerase (MNXR55976_i), EC 5.1.3.14
   UDP-N-acetyl-alpha-D-glucosamine(2-) ⇌ UDP-N-acetyl-alpha-D-mannosamine  (intracellular)
   Genes: MCI_06500

4. Phosphoenolpyruvate:UDP-N-acetyl-D-glucosamine 1-carboxyvinyl-transferase (MNXR55980_i), EC 2.5.1.7
   UDP-N-acetyl-alpha-D-glucosamine(2-) + phosphoenolpyruvate ⇌ UDP-N-acetyl-3-O-(1-carboxylatovinyl)-alpha-D-glucosamine + phosphate  (intracellular)
   Genes: MCI_01620

5. UDP-N-acetylmuramate:NADP+ oxidoreductase (MNXR56251_i), EC 1.1.1.158
   H(+) + NADH(2-) + UDP-N-acetyl-3-O-(1-carboxylatovinyl)-alpha-D-glucosamine ⇌ UDP-N-acetyl-alpha-D-muramate + NAD(+)  (intracellular)
   Genes: MCI_05870

6. UDP-glucose:NAD+ 6-oxidoreductase (MNXR24865_i), EC 1.1.1.22
   H2O + UDP-D-glucose(2-) + 2 NAD(+) ⇌ 3 H(+) + 2 NADH(2-) + UDP-alpha-D-glucuronate(3-)  (intracellular)
   Genes: MCI_03300

7. UDP-N-acetylmuramate:NADP+ oxidoreductase (MNXR55988_i), EC 1.1.1.158
   H(+) + UDP-N-acetyl-3-O-(1-carboxylatovinyl)-alpha-D-glucosamine + NADPH ⇌ NADP(+) + UDP-N-acetyl-alpha-D-muramate  (intracellular)
   Genes: MCI_05870